Isopentenyl diphosphate biosynthesis via DXP pathway in Halomonas campaniensis

Class: Isoprenoid biosynthesis. Proteins placed by automatic annotation (unreviewed entries).

Sub-pathway: isopentenyl diphosphate from 1-deoxy-D-xylulose 5-phosphate
Step 1 of 6: 1-deoxy-D-xylulose-5-phosphate reductoisomerase (EC 1.1.1.267). Genes: dxr (JI62_03385, A0A2D0AY57), dxr (BDK63_001464, A0A7W5K2E3)
  2-C-methyl-D-erythritol 4-phosphate + NADP(+) = 1-deoxy-D-xylulose 5-phosphate + NADPH + H(+) [RHEA:13717]
Step 2 of 6: 2-C-methyl-D-erythritol 4-phosphate cytidylyltransferase (EC 2.7.7.60). Genes: JI62_03660 (A0A246S3H2), ispD (BDK63_000365, A0A7W5P9E0)
  2-C-methyl-D-erythritol 4-phosphate + CTP + H(+) = 4-CDP-2-C-methyl-D-erythritol + diphosphate [RHEA:13429]
Step 3 of 6: 4-(cytidine 5'-diphospho)-2-C-methyl-D-erythritol kinase (EC 2.7.1.148). Genes: ispE (JI62_04280, A0A246S4V8), ispE (BDK63_000784, A0A7W5K254)
  4-CDP-2-C-methyl-D-erythritol + ATP = 4-CDP-2-C-methyl-D-erythritol 2-phosphate + ADP + H(+) [RHEA:18437]
Step 4 of 6: 2-C-methyl-D-erythritol 2,4-cyclodiphosphate synthase (EC 4.6.1.12). Genes: ispF (JI62_03655, A0A246S3H0), ispF (BDK63_000366, A0A7W5PA36)
  4-CDP-2-C-methyl-D-erythritol 2-phosphate = 2-C-methyl-D-erythritol 2,4-cyclic diphosphate + CMP [RHEA:23864]
Step 5 of 6: (E)-4-hydroxy-3-methylbut-2-enyl-diphosphate synthase (flavodoxin) (EC 1.17.7.3). Genes: ispG (JI62_12840, A0A246RWQ3), ispG (BDK63_003343, A0A7W5PC21)
  (2E)-4-hydroxy-3-methylbut-2-enyl diphosphate + oxidized [flavodoxin] + H2O + 2 H(+) = 2-C-methyl-D-erythritol 2,4-cyclic diphosphate + reduced [flavodoxin] [RHEA:43604]
Step 6 of 6: 4-hydroxy-3-methylbut-2-enyl diphosphate reductase (EC 1.17.7.4). Genes: ispH (JI62_22100, A0A246RUC3), ispH (BDK63_003478, A0A7W5K639)
  isopentenyl diphosphate + 2 oxidized [2Fe-2S]-[ferredoxin] + H2O = (2E)-4-hydroxy-3-methylbut-2-enyl diphosphate + 2 reduced [2Fe-2S]-[ferredoxin] + 2 H(+) [RHEA:24488]
  dimethylallyl diphosphate + 2 oxidized [2Fe-2S]-[ferredoxin] + H2O = (2E)-4-hydroxy-3-methylbut-2-enyl diphosphate + 2 reduced [2Fe-2S]-[ferredoxin] + 2 H(+) [RHEA:24825]
